Oxidative phosphorylation in Rodentolepis nana

Class: Energy metabolism. Proteins placed by automatic annotation (unreviewed entries).

Member: cytochrome-c oxidase (EC 7.1.1.9). Genes: COI (Q8LXB7), CO1 (Q9TDT8), HNAJ_LOCUS4274 (A0A0R3TB37), COX1 (A0A0U3DFF9)
  4 Fe(II)-[cytochrome c] + O2 + 8 H(+)(in) = 4 Fe(III)-[cytochrome c] + 2 H2O + 4 H(+)(out) [RHEA:11436]
Other members. Genes: HNAJ_LOCUS3597 (A0A0R3T960), HNAJ_LOCUS4134 (A0A0R3TAP7), HNAJ_LOCUS10862 (A0A0R3TT48), COI (A0A0S2C8T6)
